Proteasomal Pup-dependent pathway in Brevibacterium picturae

Class: Protein degradation. Proteins placed by automatic annotation (unreviewed entries).

Other members. Genes: pup (SAMN04489751_3936, A0A1H1Y2H2), pafA (SAMN04489751_3938, A0A1H1Y2J9)
